Organism: Paenibacillus rhizosphaerae. Proteins placed by automatic annotation (unreviewed entries).

Member: galactokinase (EC 2.7.1.6). Genes: galK (BK138_11225, A0A1R1ETY3)
  alpha-D-galactose + ATP = alpha-D-galactose 1-phosphate + ADP + H(+) [RHEA:13553]
Member: UDP-glucose--hexose-1-phosphate uridylyltransferase (EC 2.7.7.12). Genes: galT (BK138_11235, A0A1R1EU34)
  alpha-D-galactose 1-phosphate + UDP-alpha-D-glucose = alpha-D-glucose 1-phosphate + UDP-alpha-D-galactose [RHEA:13989]
Member: UDP-glucose 4-epimerase (EC 5.1.3.2). Genes: BK138_11230 (A0A1R1EU13)
  UDP-alpha-D-glucose = UDP-alpha-D-galactose [RHEA:22168]

Pathway: galactose metabolism (carbohydrate metabolism) in Paenibacillus rhizosphaerae.
